CTP biosynthesis via de novo pathway in Arcobacter nitrofigilis DSM 7299

Class: Pyrimidine metabolism. Proteins placed by automatic annotation (unreviewed entries).

Sub-pathway: UDP from UMP (UMPK route)
Step 1 of 1: UMP kinase (EC 2.7.4.22). Genes: pyrH (Arnit_0920, D5V302)
  UMP + ATP = UDP + ADP [RHEA:24400]

Sub-pathway: CTP from UDP
Step 2 of 2: CTP synthase (glutamine hydrolyzing) (EC 6.3.4.2). Genes: pyrG (Arnit_3028, D5V7Q6)
  UTP + L-glutamine + ATP + H2O = CTP + L-glutamate + ADP + phosphate + 2 H(+) [RHEA:26426]
  L-glutamine + H2O = L-glutamate + NH4(+) [RHEA:15889]
  UTP + NH4(+) + ATP = CTP + ADP + phosphate + 2 H(+) [RHEA:16597]
